LPS lipid A biosynthesis in Mesorhizobium metallidurans STM 2683

Class: Bacterial outer membrane biogenesis. Proteins placed by automatic annotation (unreviewed entries).

Member: UDP-N-acetylglucosamine diphosphorylase (EC 2.7.7.23); glucosamine-1-phosphate N-acetyltransferase (EC 2.3.1.157). Genes: glmU (MESS2_510009, M5ETB6)
  N-acetyl-alpha-D-glucosamine 1-phosphate + UTP + H(+) = UDP-N-acetyl-alpha-D-glucosamine + diphosphate [RHEA:13509]
  alpha-D-glucosamine 1-phosphate + acetyl-CoA = N-acetyl-alpha-D-glucosamine 1-phosphate + CoA + H(+) [RHEA:13725]
Member: UDP-3-O-(3-hydroxymyristoyl)glucosamine N-acyltransferase (EC 2.3.1.191). Genes: lpxD (MESS2_450025, M5F550)
  a UDP-3-O-[(3R)-3-hydroxyacyl]-alpha-D-glucosamine + a (3R)-hydroxyacyl-[ACP] = a UDP-2-N,3-O-bis[(3R)-3-hydroxyacyl]-alpha-D-glucosamine + holo-[ACP] + H(+) [RHEA:53836]
